# Nucleotide excision repair - Saccharibacillus brassicae
KEGG pathway saca03420
Organism: Saccharibacillus brassicae (Prokaryotes > Bacteria > Bacilli > Saccharibacillus)
Projected from a reference pathway through KEGG orthologs, so not all of it need apply to this organism.
Class: Genetic Information Processing > Replication and repair

Genes:
- mfd (FFV09_10810): transcription-repair coupling factor [K03723; EC 5.6.2.4]
- FFV09_02310: excinuclease ABC subunit UvrA [K03701]
- uvrA (FFV09_08045): excinuclease ABC subunit UvrA [K03701]
- FFV09_18255: excinuclease ABC subunit UvrA [K03701]
- FFV09_21890: excinuclease ABC subunit UvrA [K03701]
- uvrB (FFV09_08050): excinuclease ABC subunit UvrB [K03702]
- uvrC (FFV09_06415): excinuclease ABC subunit UvrC [K03703]
- FFV09_03755: AAA family ATPase [K03657; EC 5.6.2.4]
- pcrA (FFV09_07920): DNA helicase PcrA [K03657; EC 5.6.2.4]
- FFV09_10160: AAA family ATPase [K03657; EC 5.6.2.4]
- FFV09_12310: AAA family ATPase [K03657; EC 5.6.2.4]
- FFV09_19155: AAA family ATPase [K03657; EC 5.6.2.4]
- polA (FFV09_18065): DNA polymerase I [K02335; EC 2.7.7.7]
- ligA (FFV09_07915): NAD-dependent DNA ligase LigA [K01972; EC 6.5.1.2]
- FFV09_08915: ATP-dependent DNA helicase [K10844; EC 5.6.2.3]
